ABC transporters - Rickettsia montanensis
KEGG pathway rmo02010
Organism: Rickettsia montanensis (Prokaryotes > Bacteria > Alphaproteobacteria > Rickettsia)
The steps and any description are KEGG's general ones. This genome's genes are matched to them by orthology.
Class: Environmental Information Processing > Membrane transport

The ATP-binding cassette (ABC) transporters form one of the largest known protein families, and are widespread in bacteria, archaea, and eukaryotes. They couple ATP hydrolysis to active transport of a wide variety of substrates such as ions, sugars, lipids, sterols, peptides, proteins, and drugs. The structure of a prokaryotic ABC transporter usually consists of three components; typically two integral membrane proteins each having six transmembrane segments, two peripheral proteins that bind and hydrolyze ATP, and a periplasmic (or lipoprotein) substrate-binding protein. Many of the genes for the three components form operons as in fact observed in many bacterial and archaeal genomes. On the other hand, in a typical eukaryotic ABC transporter, the membrane spanning protein and the ATP-binding protein are fused, forming a multi-domain protein with the membrane-spanning domain (MSD) and the nucleotide-binding domain (NBD).

[Interactions and regulation (reference wiring, genes placed by orthology)]
Key: -> activation, -| inhibition, => induced expression, =| repressed expression, --- binding, -+- dissociation, ..> indirect effect, -/- lost interaction, ... state change.
Lipopolysaccharide is linked to the complex of MCI_04165 [wzt] + MCI_04170 [wzm] (relation type not given)
Lipoprotein is linked to the complex of MCI_02660 [lolD] + MCI_02655 [lolC_E_F] (relation type not given)
Heme is linked to MCI_03700 [ccmC] (relation type not given)
Phospholipid is linked to the complex of MCI_04855 [mlaF] + MCI_04850 [mlaE] + MCI_04825 [mlaC] + MCI_02820 [mlaD] (relation type not given)
Zinc cation is linked to the complex of MCI_03725 [znuC] + MCI_02000 [znuB] + MCI_04235 [znuA] (relation type not given)
Biotin is linked to MCI_00505 [bioY] (relation type not given)
Biotin is linked to MCI_00505 [bioY] (relation type not given)

[Genes]
MCI_04825: hypothetical protein [K07323]
MCI_02820: ABC transporter substrate binding protein [K02067]
MCI_04850: ABC transporter permease protein [K02066]
MCI_04855: ribonucleotide ABC transporter ATP-binding protein [K02065]
MCI_04235: zinc/manganese ABC transporter substrate binding protein [K09815]
MCI_02000: Zinc/manganese ABC transporter permease protein [K09816]
MCI_03725: zinc ABC transporter ATP-binding protein [K09817; EC 7.2.2.20]
MCI_00505: BioY family protein [K03523]
MCI_04170: O-antigen export system permease protein RfbA [K09690]
MCI_04165: O-antigen export system ATP-binding protein [K09691; EC 7.5.2.14]
MCI_02655: lipoprotein releasing system, transmembrane protein [K09808]
MCI_02660: lipoprotein releasing system ATP-binding protein LolD [K09810; EC 7.6.2.-]
MCI_03700: Heme exporter protein [K02195]

[Compounds on the reference map, across all species]
Orthophosphate; L-Glutamate; D-Glucose; Heme; Manganese; Glycine; Zinc cation; L-Alanine; L-Lysine; L-Aspartate; Glutathione; Sulfate; L-Arginine; L-Glutamine; L-Serine; Copper; L-Ornithine; L-Phenylalanine; Urea; Nitrite; Sucrose; sn-Glycerol 3-phosphate; D-Fructose; Oligopeptide; Dipeptide; Choline; Glycerol; Biotin; D-Ribose; L-Leucine; Putrescine; L-Histidine; myo-Inositol; N-Acetyl-D-glucosamine; L-Proline; L-Amino acid; D-Mannose; Cobalt ion; D-Xylose; L-Valine; Cellobiose; L-Threonine; Maltose; Adenosine; Lactose; Nitrate; Taurine; Riboflavin; L-Arabinose; HCO3-; Nickel; Inosine; Uridine; Spermidine; Thiosulfate; Deoxyguanosine; D-Galacturonate; Lipopolysaccharide; Thiamine; Xylitol; Guanosine; Mannitol; L-Isoleucine; 5-Aminolevulinate; Pectate; Cytidine; Carnitine; L-Cystine; Raffinose; Erythritol; Deoxyuridine; Deoxyadenosine; Betaine; D-Sorbitol; D-Methionine; Phospholipid; Deoxycytidine; Choline sulfate; Cyclomaltodextrin; alpha,alpha-Trehalose; Orthophosphoric monoester; Hydroxyproline; Inositol 1-phosphate; 4-Trimethylammoniobutanoate; 4-Amino-5-hydroxymethyl-2-methylpyrimidine; Sodium cation; Cyanate; D-Allose; Phthalate; Xylobiose; Bacitracin; Chitobiose; Nopaline; D-Rhamnose; Xanthosine; Lipoprotein; Maltotriose; Maltodextrin; Oleandomycin; Isomaltotriose; Digalacturonate; 2-Aminoethylphosphonate; Galactose oligosaccharide; Methyl beta-D-galactoside; (E)-4-(Trimethylammonio)but-2-enoate; Octopine; Ciprofloxacin; Melibiose; Deoxyinosine; Vitamin B12; Fe(III)hydroxamate; Fe(III)dicitrate; Fe-enterobactin; Molybdate; Norfloxacin; Capsular polysaccharide; Lipo-oligosaccharide; Teichoic acid; Hemine; Sparfloxacin; Moxifloxacin; Polymyxin B; Colistin sulfate; Fe2+; Fe3+; Alkanesulfonate; Coelichelin; AI-2; Mannopine; Nickel(2+); N-Formyl-4-amino-5-aminomethyl-2-methylpyrimidine; alpha-1,5-L-Arabinobiose; alpha-1,5-L-Arabinotriose; alpha-1,5-L-Arabinotetraose; Aldotetraouronic acid; Tungstate; D-Galactofuranose; S-Methyl-L-cysteine; Maltotetraose
